Menaquinone biosynthesis in Thamnophis sirtalis

Class: Quinol/quinone metabolism. Proteins placed by automatic annotation (unreviewed entries).

Member: 4-hydroxybenzoate polyprenyltransferase (EC 2.5.1.39). Genes: UBIAD1 (A0A6I9Y2R4)
  menadiol + (2E,6E,10E)-geranylgeranyl diphosphate = menaquinol-4 + diphosphate [RHEA:74083]
  all-trans-decaprenyl diphosphate + 4-hydroxybenzoate = 4-hydroxy-3-(all-trans-decaprenyl)benzoate + diphosphate [RHEA:44564]
